Pathway: Pertussis - Bordetella flabilis
KEGG pathway bfz05133
Organism: Bordetella flabilis (Prokaryotes > Bacteria > Betaproteobacteria > Bordetella)
Projected from a reference pathway through KEGG orthologs, so not all of it need apply to this organism.
Class: Human Diseases > Infectious disease: bacterial

Pertussis, also known as whooping cough, is an acute respiratory infectious disease caused by a bacteria called Bordetella Pertussis. The characteristic symptoms are paroxysmal cough, inspiratory wheezing and post-tussive vomiting. Following the inhalation of respiratory secretions from an infected individual, bacteria enter the upper respiratory tract and adhere to epithelial cells. Several adhesion factors have been implicated: the filamentous hemagglutinin (FHA), fimbriae, and pertactin (Prn). Pertussis toxin (Ptx) and adenylate cyclase toxin (ACT) have been identified so far as major protein toxins of B. pertussis. PTX is a hexameric AB5-type exotoxin. Catalytic A subunit catalyzes the ADP-ribosylation of the Gi subunits of the heterotrimeric G protein, then inhibits multiple downstream pathways. ACT is able to penetrate the cytoplasmic membrane of host cells and becomes activated through the cleavage and the binding of calmodulin (CaM). Activated ACT converts ATP to cyclic AMP and subverts cellular signaling pathways.

Interactions and regulation (reference wiring, genes placed by orthology)
Key: -> activation, -| inhibition, => induced expression, =| repressed expression, --- binding, -+- dissociation, ..> indirect effect, -/- lost interaction, ... state change.
Magnesium sulfate is linked to BAU07_07080 [evgS] (relation type not given)
BAU07_07080 [evgS] -> BAU07_07085 [evgA] (phosphorylation)
Nicotinate is linked to BAU07_07080 [evgS] (relation type not given)
BAU07_13350 [fhaB] is linked to Glycolipid (relation type not given)

Genes
BAU07_13350: hypothetical protein [K15125]
BAU07_07080: hypothetical protein [K07679; EC 2.7.13.3]
BAU07_07085: hypothetical protein [K07690]
